# Arachidonic acid metabolism - Rhodanobacter denitrificans
KEGG pathway rhd00590
Organism: Rhodanobacter denitrificans (Prokaryotes > Bacteria > other Gammaproteobacteria > Rhodanobacter)
The steps and any description are KEGG's general ones. This genome's genes are matched to them by orthology.
Class: Metabolism > Lipid metabolism

Reactions:
- Phosphatidylcholine <=> Arachidonate. Phosphatidylcholine + H2O <=> 1-Acyl-sn-glycero-3-phosphocholine + Arachidonate (R01317, EC 3.1.1.4). Catalysed by phospholipase A1/A2: R2APBS1_2671.
- Leukotriene A4 => Leukotriene B4. Leukotriene A4 + H2O <=> Leukotriene B4 (R03057, EC 3.3.2.6). Catalysed by leukotriene-A4 hydrolase: R2APBS1_3576.
